A KEGG organism pathway
Organism: Pseudonocardia broussonetiae (Prokaryotes > Bacteria > Actinomycetota > Pseudonocardia)
The steps and any description are KEGG's general ones. This genome's genes are matched to them by orthology.

## Reaction sequence 1 (genes listed for only part of it)
(1) D-Glucose 1-phosphate => UDP-glucose. UTP + D-Glucose 1-phosphate <=> Diphosphate + UDP-glucose (R00289, EC 2.7.7.9). Catalysed by UTP--glucose-1-phosphate uridylyltransferase: HOP40_03985.
(2) UDP-glucose => Amylose. UDP-glucose + Amylose <=> UDP + Amylose (R00292, EC 2.4.1.11). Catalysed by glycogen synthase: HOP40_00670, HOP40_14825.
(3) From the substrate of step 1: D-Glucose 1-phosphate => ADP-glucose. ATP + D-Glucose 1-phosphate <=> Diphosphate + ADP-glucose (R00948, EC 2.7.7.27). Catalysed by glucose-1-phosphate adenylyltransferase: glgC (HOP40_03120).
(4) ADP-glucose => Amylose. Reaction R02421. No gene is listed for this step.
(5) Amylose <=> Starch (R02110, EC 2.4.1.18). Catalysed by 1,4-alpha-glucan branching enzyme: HOP40_14845.

## Reaction sequence 2 (genes listed for only part of it)
(1) D-Glucose 1-phosphate => ADP-glucose. Reaction R00948 (glgC), as in step 3 of reaction sequence 1.
(2) ADP-glucose => Amylose. Reaction R02421. No gene is listed for this step.
(3) Amylose => Starch. Reaction R02110 (HOP40_14845), as in step 5 of reaction sequence 1.
(4) Starch => Maltodextrin. Starch + n H2O <=> (n+1) Maltodextrin (R11261, EC 3.2.1.68). Catalysed by isoamylase: glgX (HOP40_14740), glgX (HOP40_23100), glgX (HOP40_29970).
(5) Maltodextrin <=> 1-alpha-D-[(1->4)-alpha-D-Glucosyl](n-1)-alpha-D-glucopyranoside (R01824, EC 5.4.99.15). Catalysed by (1->4)-alpha-D-glucan 1-alpha-D-glucosylmutase: treY (HOP40_29990).
(6) 1-alpha-D-[(1->4)-alpha-D-Glucosyl](n-1)-alpha-D-glucopyranoside => alpha,alpha-Trehalose. 1-alpha-D-[(1->4)-alpha-D-Glucosyl](n-1)-alpha-D-glucopyranoside + H2O <=> alpha,alpha-Trehalose + Maltodextrin (R11256, EC 3.2.1.141). Catalysed by maltooligosyltrehalose trehalohydrolase: treZ (HOP40_30005).

## Reaction sequence 3
(1) Starch => D-Glucose 1-phosphate. Starch + Orthophosphate <=> Amylose + D-Glucose 1-phosphate (R02111, EC 2.4.1.1). Catalysed by glycogen phosphorylase: glgP (HOP40_14725); 4-alpha-glucanotransferase: HOP40_05230.
(2) D-Glucose 1-phosphate <=> D-Glucose 6-phosphate (R08639, EC 5.4.2.2). Catalysed by phosphoglucomutase: HOP40_31975.

## Further reactions
  D-Glucose 1-phosphate => CDP-glucose. CTP + D-Glucose 1-phosphate <=> Diphosphate + CDP-glucose (R00956, EC 2.7.7.33). Catalysed by glucose-1-phosphate cytidylyltransferase: HOP40_06420, HOP40_09220, HOP40_15480, HOP40_24525.
  D-Glucose => D-Glucose 6-phosphate. ATP + D-Glucose <=> ADP + D-Glucose 6-phosphate (R00299, EC 2.7.1.2). Catalysed by glucokinase: HOP40_30535, HOP40_33500.
  alpha,alpha-Trehalose => D-Glucose + beta-D-Glucose 1-phosphate. alpha,alpha-Trehalose + Orthophosphate <=> D-Glucose + beta-D-Glucose 1-phosphate (R02727, EC 2.4.1.64). Catalysed by alpha,alpha-trehalose phosphorylase: HOP40_17845, HOP40_25595.
  D-Glucose 6-phosphate <=> D-Fructose 6-phosphate (R00771, EC 5.3.1.9). Catalysed by glucose-6-phosphate isomerase: pgi (HOP40_19040), HOP40_24235.
  UDP-glucose + D-Glucose 6-phosphate => alpha,alpha'-Trehalose 6-phosphate. UDP-glucose + alpha-D-Glucose 6-phosphate <=> UDP + alpha,alpha'-Trehalose 6-phosphate (R02737, EC 2.4.1.15). Catalysed by trehalose 6-phosphate synthase: HOP40_09770.
  alpha,alpha'-Trehalose 6-phosphate => alpha,alpha-Trehalose. alpha,alpha'-Trehalose 6-phosphate + H2O <=> alpha,alpha-Trehalose + Orthophosphate (R02778, EC 3.1.3.12). Catalysed by trehalose 6-phosphate phosphatase: otsB (HOP40_09765).
  D-Glucose 1-phosphate + ADP-glucose => alpha-Maltose 1-phosphate. ADP-glucose + D-Glucose 1-phosphate <=> ADP + alpha-Maltose 1-phosphate (R11530, EC 2.4.1.342). Catalysed by alpha-maltose-1-phosphate synthase: glgA (HOP40_03125).
  alpha-Maltose 1-phosphate => Amylose. alpha-Maltose 1-phosphate + Amylose(n) <=> Orthophosphate + Amylose(n+2) (R09994, EC 2.4.99.16). Catalysed by starch synthase (maltosyl-transferring): HOP40_14720.
  Cellobiose => D-Glucose. Cellobiose + H2O <=> 2 D-Glucose (R00306, EC 3.2.1.21). Catalysed by beta-glucosidase: HOP40_22690; beta-glucosidase: HOP40_24355.
  Cellulose => Cellodextrin. Cellulose + H2O <=> Cellulose + Cellodextrin (R11307, EC 3.2.1.4). Catalysed by endoglucanase: HOP40_04750, HOP40_06125.
  Cellodextrin => Cellobiose + D-Glucose. Cellodextrin + (n-2) H2O <=> (n-2) D-Glucose + Cellobiose (R02887, EC 3.2.1.21). Catalysed by beta-glucosidase: HOP40_22690; beta-glucosidase: HOP40_24355.
  Cellodextrin <=> Cellobiose (R11308, EC 3.2.1.4). Catalysed by endoglucanase: HOP40_04750, HOP40_06125.
  Starch <=> Dextrin + Maltose (R02112, EC 3.2.1.1). Catalysed by maltose alpha-D-glucosyltransferase / alpha-amylase: treS (HOP40_14710).
  Maltose => D-Glucose. Maltose + H2O <=> 2 D-Glucose (R00028, EC 3.2.1.20). Catalysed by alpha-glucosidase: HOP40_22975, HOP40_34640.
  Maltose <=> alpha,alpha-Trehalose (R01557, EC 5.4.99.16). Catalysed by maltose alpha-D-glucosyltransferase / alpha-amylase: treS.
  Maltose => D-Glucose + Amylose. Amylose + n D-Glucose <=> n Maltose (R05196, EC 2.4.1.25). Catalysed by 4-alpha-glucanotransferase: HOP40_05230.
  Maltose => alpha-Maltose 1-phosphate. ATP + Maltose <=> ADP + alpha-Maltose 1-phosphate (R09945, EC 2.7.1.175). Catalysed by maltokinase: HOP40_14705.
  Maltodextrin => Maltose. Maltodextrin + H2O <=> Maltose (R11262, EC 3.2.1.1). Catalysed by maltose alpha-D-glucosyltransferase / alpha-amylase: treS.
  Sucrose => D-Glucose + D-Fructose. Sucrose + H2O <=> D-Fructose + D-Glucose (R00801, EC 3.2.1.20). Catalysed by alpha-glucosidase: HOP40_22975, HOP40_34640.
  D-Fructose => D-Fructose 6-phosphate. ATP + D-Fructose <=> ADP + D-Fructose 6-phosphate (R00760, EC 2.7.1.4). Catalysed by fructokinase: HOP40_00155.
  Sucrose => D-Fructose + Amylose. Sucrose + Amylose <=> D-Fructose + Amylose (R01823, EC 2.4.1.4). Catalysed by amylosucrase: HOP40_23140.
  beta-D-Glucoside => D-Glucose. beta-D-Glucoside + H2O <=> D-Glucose + ROH (R03527, EC 3.2.1.21). Catalysed by beta-glucosidase: HOP40_22690; beta-glucosidase: HOP40_24355.

Name of this pathway: Starch and sucrose metabolism - Pseudonocardia broussonetiae
KEGG pathway pbro00500
Class: Metabolism > Carbohydrate metabolism

## Modules complete in this genome
  Glycogen biosynthesis, glucose-1P => glycogen/starch (M00854)
